Pathway: Tryptophan metabolism - Staphylococcus nepalensis
KEGG pathway snl00380
Organism: Staphylococcus nepalensis (Prokaryotes > Bacteria > Bacilli > Staphylococcus)
Genes are placed on KEGG's reference pathway by orthology. The organism may not use every step.
Class: Metabolism > Amino acid metabolism

## Reactions
* 3-Hydroxyanthranilate => Cinnavalininate. 2 3-Hydroxyanthranilate + 4 Oxygen <=> Cinnavalininate + 2 Superoxide + 2 Hydrogen peroxide + 2 H+ (R02670, EC 1.11.1.6). Catalysed by catalase: BJD96_07980, BJD96_13090.
* Indole-3-acetaldehyde => Indole-3-acetate. Indole-3-acetaldehyde + NAD+ + H2O <=> Indole-3-acetate + NADH + H+ (R02678, EC 1.2.1.3). Catalysed by aldehyde dehydrogenase (NAD+): BJD96_00475, BJD96_04190, BJD96_07405, BJD96_13970.
* 2-Oxoadipate => Glutaryl-CoA. 2-Oxoadipate + CoA + NAD+ <=> Glutaryl-CoA + CO2 + NADH + H+ (R01933, EC 1.2.1.-). Catalysed by dihydrolipoyl dehydrogenase: BJD96_06760, BJD96_09445; 2-oxoglutarate dehydrogenase E2 component (dihydrolipoamide succinyltransferase): BJD96_07200.
* Glutaryl-CoA => Crotonoyl-CoA. Glutaryl-CoA + Electron-transferring flavoprotein <=> Crotonoyl-CoA + Reduced electron-transferring flavoprotein + CO2 (R02488, EC 1.3.8.6). Catalysed by glutaryl-CoA dehydrogenase: BJD96_13680.
* Acetoacetyl-CoA => Acetyl-CoA. 2 Acetyl-CoA <=> CoA + Acetoacetyl-CoA (R00238, EC 2.3.1.9). Catalysed by acetyl-CoA C-acetyltransferase: BJD96_02060, BJD96_12020.
* 5-Hydroxyindoleacetaldehyde => 5-Hydroxyindoleacetate. 5-Hydroxyindoleacetaldehyde + NAD+ + H2O <=> 5-Hydroxyindoleacetate + H+ + NADH (R04903, EC 1.2.1.3). Catalysed by aldehyde dehydrogenase (NAD+): BJD96_00475, BJD96_04190, BJD96_07405, BJD96_13970.
